Tbc1d20
Organism: Mus musculus (translated from human by orthology)
Evidence: text mining, prediction, high-throughput screens or automatic expansion of pathway diagrams; not curated as such by hand
Identifier: Q9D9I4
Protein name: TBC1 domain family member 20

Text-mined or predicted regulation:
Prdm14 (PR domain zinc finger protein 14) regulates transcription of Tbc1d20 [PAZAR, DoRothEA confidence D; PMID 20953172]
Transcription factors without a cited paper, each regulates transcription of Tbc1d20: Cebpa, Ctcf, E2f4, Esr1, Ets1, Gata3, Hnf4a, Mitf, Runx1, Sox2, Stat1 [PAZAR, DoRothEA confidence D]; Usf1 [ENCODE-proximal]; Vdr [JASPAR, PAZAR, DoRothEA confidence C]